# Bacterial secretion system - Malaciobacter pacificus
KEGG pathway apai03070
Organism: Malaciobacter pacificus (Prokaryotes > Bacteria > Campylobacterota > Malaciobacter)
The steps and any description are KEGG's general ones. This genome's genes are matched to them by orthology.
Class: Environmental Information Processing > Membrane transport

[Genes]
* APAC_0660: RND family efflux system, outer membrane channel protein, TolC family [K12340]
* APAC_1256: RND family efflux system, outer membrane channel protein, TolC family [K12340]
* APAC_1341: RND family efflux system, outer membrane channel protein, TolC family [K12340]
* APAC_1793: RND family efflux system, outer membrane channel protein, TolC family [K12340]
* APAC_2258: RND family efflux system, outer membrane channel protein, TolC family [K12340]
* APAC_1848: type II secretion/transformation system, D protein [K02453]
* APAC_1849: type II secretion/transformation system, C protein [K02452]
* APAC_1940: type II secretion/transformation system, F protein [K02455]
* APAC_1856: type II secretion/transformation system, G protein [K02456]
* APAC_1847: type II secretion/transformation system, E protein [K02454; EC 7.4.2.8]
* APAC_1941: type II secretion/transformation system, E protein [K02454; EC 7.4.2.8]
* secD (APAC_0418): protein-export membrane protein SecD [K03072]
* secF (APAC_0419): protein-export membrane protein SecF [K03074]
* secE (APAC_2141): preprotein translocase SecYEG, SecE subunit [K03073]
* secG (APAC_2549): preprotein translocase SecYEG, SecG subunit [K03075]
* secY (APAC_0807): preprotein translocase SecYEG, SecY subunit [K03076]
* yajC (APAC_0417): preprotein translocase subunit YajC [K03210]
* oxaA (APAC_1912): membrane protein insertase, YidC/Oxa1 family [K03217]
* secA (APAC_1283): preprotein translocase, SecA subunit [K03070; EC 7.4.2.8]
* ftsY (APAC_1659): cell division protein FtsY [K03110]
* ffh (APAC_2080): signal recognition particle protein [K03106; EC 3.6.5.4]
* APAC_0245: twin arginine translocation system, TatA/E family protein [K03116]
* tatB (APAC_1521): twin arginine translocation system, TatB protein [K03117]
* tatC (APAC_1522): twin arginine translocation system, TatC protein [K03118]
